Pathway: C5-Branched dibasic acid metabolism - Brevundimonas vesicularis
KEGG pathway bvc00660
Organism: Brevundimonas vesicularis (Prokaryotes > Bacteria > Alphaproteobacteria > Brevundimonas)
Genes are placed on KEGG's reference pathway by orthology. The organism may not use every step.
Class: Metabolism > Carbohydrate metabolism

Isoleucine biosynthesis, pyruvate => 2-oxobutanoate (module M00535, partly present)
(1) Pyruvate => (R)-2-Methylmalate. Reaction R07399. No gene is listed for this step.
(2) (R)-2-Methylmalate <=> 2-Methylmaleate. (R)-2-Methylmalate <=> 2-Methylmaleate + H2O (R03896, EC 4.2.1.35). Catalysed by 3-isopropylmalate/(R)-2-methylmalate dehydratase large subunit: leuC (CEP68_12255); 3-isopropylmalate/(R)-2-methylmalate dehydratase small subunit: leuD (CEP68_12260).
(3) 2-Methylmaleate <=> D-erythro-3-Methylmalate. 2-Methylmaleate + H2O <=> D-erythro-3-Methylmalate (R03898, EC 4.2.1.35). Catalysed by 3-isopropylmalate/(R)-2-methylmalate dehydratase large subunit: leuC; 3-isopropylmalate/(R)-2-methylmalate dehydratase small subunit: leuD.
(4) D-erythro-3-Methylmalate <=> 2-Oxobutanoate. 2-Oxobutanoate + CO2 + NADH + H+ <=> D-erythro-3-Methylmalate + NAD+ (R00994, EC 1.1.1.85). Catalysed by 3-isopropylmalate dehydrogenase: leuB (CEP68_12265).

Further reactions
Pyruvate => (S)-2-Acetolactate. (S)-2-Acetolactate + CO2 <=> 2 Pyruvate (R00226, EC 2.2.1.6). Catalysed by acetolactate synthase I/II/III large subunit: CEP68_12240.
Itaconate <=> Itaconyl-CoA. ATP + Itaconate + CoA <=> ADP + Orthophosphate + Itaconyl-CoA (R02404, EC 6.2.1.5). Catalysed by succinyl-CoA synthetase alpha subunit: CEP68_09695; succinyl-CoA synthetase beta subunit: CEP68_09690.
Itaconyl-CoA <=> Itaconate. Succinyl-CoA + Itaconate <=> Succinate + Itaconyl-CoA (R02407, EC 2.8.3.-). Catalysed by itaconate CoA-transferase: CEP68_09565.

Compounds on the reference map, across all species
Pyruvate; Acetyl-CoA; L-Glutamate; 2-Oxoglutarate; Acetate; Glyoxylate; Propanoyl-CoA; 2-Oxobutanoate; cis-Aconitate; Itaconate; Itaconyl-CoA; 4-Methylene-L-glutamate; (R)-Acetoin; (3S)-Citramalyl-CoA; 4-Methylene-L-glutamine; Mesaconate; 2-Methylmaleate; trans-Aconitate; (R)-2-Methylmalate; (S)-2-Methylmalate; 2-Hydroxyglutarate; Propanoyl phosphate; L-threo-3-Methylaspartate; (S)-2-Acetolactate; L-erythro-3-Methylmalyl-CoA; 2-Methylfumaryl-CoA; L-threo-3-Methylmalate; Methyloxaloacetate; D-threo-3-Methylmalate; D-erythro-3-Methylmalate; Parapyruvate; 4-Hydroxy-4-methylglutamate; 4-Methylene-2-oxoglutarate; 4-Methyl-L-glutamate; 2-Hydroxyparaconate

Related pathways
Glycolysis / Gluconeogenesis; Citrate cycle (TCA cycle); Alanine, aspartate and glutamate metabolism; Valine, leucine and isoleucine biosynthesis; Pyruvate metabolism; Propanoate metabolism; Nicotinate and nicotinamide metabolism
